RNA processing > pre-mRNA splicing > U2-type-intron-specific major spliceosome > U1 small nuclear ribonucleoprotein particle (snRNP) > protein factor (U1A)
Setaria italica, MapMan bin assignment (PLAZA 5.0)

Identifier: 16.2.1.1.2
Parent bin: RNA processing > pre-mRNA splicing > U2-type-intron-specific major spliceosome > U1 small nuclear ribonucleoprotein particle (snRNP)

Genes assigned to this bin (1):
- Seita.7G267200
